Pathway: Pantothenate and CoA biosynthesis - Pseudonocardia petroleophila
KEGG pathway ppel00770
Organism: Pseudonocardia petroleophila (Prokaryotes > Bacteria > Actinomycetota > Pseudonocardia)
Derived from the reference map by orthology, which does not show that the pathway is active here.
Class: Metabolism > Metabolism of cofactors and vitamins

Coenzyme A biosynthesis, pantothenate => CoA (module M00120, complete in this genome)
Step 1: Pantothenate => D-4'-Phosphopantothenate. ATP + Pantothenate <=> ADP + D-4'-Phosphopantothenate (R03018, EC 2.7.1.33). Catalysed by type I pantothenate kinase: H6H00_23985; type III pantothenate kinase: H6H00_09965.
Step 2: D-4'-Phosphopantothenate => (R)-4'-Phosphopantothenoyl-L-cysteine. CTP + D-4'-Phosphopantothenate + L-Cysteine <=> CMP + Diphosphate + (R)-4'-Phosphopantothenoyl-L-cysteine (R04231, EC 6.3.2.5). Catalysed by phosphopantothenoylcysteine decarboxylase / phosphopantothenate---cysteine ligase: coaBC (H6H00_22705).
Step 3: (R)-4'-Phosphopantothenoyl-L-cysteine => Pantetheine 4'-phosphate. (R)-4'-Phosphopantothenoyl-L-cysteine <=> Pantetheine 4'-phosphate + CO2 (R03269, EC 4.1.1.36). Catalysed by phosphopantothenoylcysteine decarboxylase / phosphopantothenate---cysteine ligase: coaBC.
Step 4: Pantetheine 4'-phosphate <=> Dephospho-CoA. ATP + Pantetheine 4'-phosphate <=> Diphosphate + Dephospho-CoA (R03035, EC 2.7.7.3). Catalysed by pantetheine-phosphate adenylyltransferase: coaD (H6H00_31310).
Step 5: Dephospho-CoA => CoA. ATP + Dephospho-CoA <=> ADP + CoA (R00130, EC 2.7.1.24). Catalysed by dephospho-CoA kinase: H6H00_25795.

Pantothenate biosynthesis, valine/L-aspartate => pantothenate (module M00119, partly present)
Step 1: L-Valine <=> 3-Methyl-2-oxobutanoic acid. L-Valine + 2-Oxoglutarate <=> 3-Methyl-2-oxobutanoic acid + L-Glutamate (R01214, EC 2.6.1.42). Catalysed by branched-chain amino acid aminotransferase: H6H00_17670, H6H00_30210.
Step 2: 3-Methyl-2-oxobutanoic acid => 2-Dehydropantoate. 5,10-Methylenetetrahydrofolate + 3-Methyl-2-oxobutanoic acid + H2O <=> Tetrahydrofolate + 2-Dehydropantoate (R01226, EC 2.1.2.11). Catalysed by 3-methyl-2-oxobutanoate hydroxymethyltransferase: panB (H6H00_30790).
Step 3: 2-Dehydropantoate <=> (R)-Pantoate. Reaction R02472. No gene is listed for this step.
Step 4: New starting compound: L-Aspartate => beta-Alanine. L-Aspartate <=> beta-Alanine + CO2 (R00489, EC 4.1.1.11). Catalysed by aspartate 1-decarboxylase: H6H00_09960.
Step 5: (R)-Pantoate + beta-Alanine => Pantothenate. ATP + (R)-Pantoate + beta-Alanine <=> AMP + Diphosphate + Pantothenate (R02473, EC 6.3.2.1). Catalysed by pantoate--beta-alanine ligase: H6H00_09955, H6H00_19135.

Further reactions
* 3-Aminopropanal => beta-Alanine. 3-Aminopropanal + NAD+ + H2O <=> beta-Alanine + NADH + H+ (R00904, EC 1.2.1.3). Catalysed by aldehyde dehydrogenase (NAD+): H6H00_29260, H6H00_29470, H6H00_00680, H6H00_12865, H6H00_15225, H6H00_18350, H6H00_19275.
* CoA + Apo-[acyl-carrier protein] => Acyl-carrier protein + Adenosine 3',5'-bisphosphate. CoA + Apo-[acyl-carrier protein] <=> Adenosine 3',5'-bisphosphate + Acyl-carrier protein (R01625, EC 2.7.8.-). Catalysed by 4'-phosphopantetheinyl transferase: H6H00_17565.
* Pyruvate => (S)-2-Acetolactate. (S)-2-Acetolactate + CO2 <=> 2 Pyruvate (R00226, EC 2.2.1.6). Catalysed by acetolactate synthase I/II/III large subunit: H6H00_30000, H6H00_14555, H6H00_24055; acetolactate synthase I/III small subunit: ilvN (H6H00_14560).
* (S)-2-Acetolactate => (R)-2,3-Dihydroxy-3-methylbutanoate. (R)-2,3-Dihydroxy-3-methylbutanoate + NADP+ <=> (S)-2-Acetolactate + NADPH + H+ (R04439, EC 1.1.1.86). Catalysed by ketol-acid reductoisomerase: ilvC (H6H00_14565).
* (R)-2,3-Dihydroxy-3-methylbutanoate => 3-Methyl-2-oxobutanoic acid. (R)-2,3-Dihydroxy-3-methylbutanoate <=> 3-Methyl-2-oxobutanoic acid + H2O (R04441, EC 4.2.1.9). Catalysed by dihydroxy-acid dehydratase: ilvD (H6H00_14545), ilvD (H6H00_21410).
* 5,6-Dihydrouracil => 3-Ureidopropionate. 5,6-Dihydrouracil + H2O <=> 3-Ureidopropionate (R02269, EC 3.5.2.2). Catalysed by dihydropyrimidinase: hydA (H6H00_01820).
* 3-Ureidopropionate => beta-Alanine. 3-Ureidopropionate + H2O <=> beta-Alanine + CO2 + Ammonia (R00905, EC 3.5.1.6). Catalysed by beta-ureidopropionase: H6H00_01810.
* Pantetheine => Pantetheine 4'-phosphate. ATP + Pantetheine <=> ADP + Pantetheine 4'-phosphate (R02971, EC 2.7.1.33). Catalysed by type I pantothenate kinase: H6H00_23985; type III pantothenate kinase: H6H00_09965.
* N-((R)-Pantothenoyl)-L-cysteine => (R)-4'-Phosphopantothenoyl-L-cysteine. ATP + N-((R)-Pantothenoyl)-L-cysteine <=> ADP + (R)-4'-Phosphopantothenoyl-L-cysteine (R04391, EC 2.7.1.33). Catalysed by type I pantothenate kinase: H6H00_23985; type III pantothenate kinase: H6H00_09965.

Modules complete in this genome
* Valine/isoleucine biosynthesis, pyruvate => valine / 2-oxobutanoate => isoleucine (M00019)
* Coenzyme A biosynthesis, pantothenate => CoA (M00120)
